EMBL GEMs Burkholderia mallei ATCC 23344: Amino acids and related molecules
Organism: Burkholderia mallei ATCC 23344
4 reactions and 1 gene.
The model file names no subsystems; reactions are grouped by the subsystem or pathway that their identifiers have in BiGG, VMH, KEGG or MetaCyc, so a group may be only a fragment of its pathway.

reaction | equation | compartment | EC | gene rule | PMID
D alanyl aminopeptidase | D-Alanyl-D-alanine + H2O => 2 D-Alanine | extracellular space | 3.4.13.22 | YP_105655.1 | -
Formimidoylglutamase | H2O + N-Formimidoyl-L-glutamate => L-Glutamate + Formamide | cytosol | 3.5.3.8 | - | -
Methylmalonate semialdehyde dehydrogenase  acylating | CoA + NAD+ + S Methylmalonate semialdehyde => CO2 + NADH + Propanoyl-CoA | cytosol | - | - | -
5 deoxyribos 5 ylhomocysteinase | H2O + S-Ribosyl-L-homocysteine => L-Homocysteine + D-Ribose | cytosol | 4.4.1.21 | - | -